A KEGG organism pathway
Organism: Pollicipes pollicipes (gooseneck barnacle) (Eukaryotes > Animals > other Arthropods > Crustaceans)
Projected from a reference pathway through KEGG orthologs, so not all of it need apply to this organism.

[Genes]
* 119093262: AMP deaminase 2-like isoform X1 [K01490; EC 3.5.4.6]
* 119104096: AMP deaminase 2-like isoform X1 [K01490; EC 3.5.4.6]
* 119089746: sodium/potassium-transporting ATPase subunit alpha-B-like [K01539; EC 7.2.2.13]
* 119112783: LOW QUALITY PROTEIN: sodium/potassium-transporting ATPase subunit alpha-like [K01539; EC 7.2.2.13]
* 119109480: sodium/potassium-transporting ATPase subunit beta [K01540]
* 119110686: enolase-like isoform X1 [K01689; EC 4.2.1.11]
* 119110726: LOW QUALITY PROTEIN: enolase-like [K01689; EC 4.2.1.11]
* 119107195: formin-2-like [K02184]
* 119107202: formin-2-like [K02184]
* DAAM (119104434): LOW QUALITY PROTEIN: disheveled-associated activator of morphogenesis 1-like [K04512]
* 119101004: cartilage oligomeric matrix protein-like [K04659]
* 119102440: cartilage oligomeric matrix protein-like isoform X1 [K04659]
* 119102562: LOW QUALITY PROTEIN: cartilage oligomeric matrix protein-like [K04659]
* 119105747: laminin, alpha 1/2 [K05637]
* 119096387: actin, muscle [K05692]
* 119101380: actin-85C-like [K05692]
* 119110446: actin, muscle [K05692]
* 119110447: actin, muscle-type A2-like [K05692]
* 119113764: actin, clone 403 [K05692]
* 119113851: actin, clone 403 [K05692]
* 119114250: actin, clone 403 [K05692]
* 119099523: vinculin-like isoform X1 [K05700]
* 119111962: LOW QUALITY PROTEIN: vinculin-like [K05700]
* 119113248: vinculin-like [K05700]
* 119096235: integrin beta-PS-like isoform X1 [K05719]
* 119096353: integrin beta-PS-like isoform X1 [K05719]
* 119096700: integrin beta pat-3-like [K05719]
* 119106191: uncharacterized protein LOC119106191 [K05719]
* 119109900: integrin beta-PS-like [K05719]
* 119109901: integrin beta-PS-like [K05719]
* 119109902: integrin beta-PS-like [K05719]
* 119107754: protein diaphanous-like [K05745]
* 119108631: protein diaphanous-like isoform X1 [K05745]
* alpha-Spec (119100796): spectrin alpha chain-like [K06114]
* 119091253: LOW QUALITY PROTEIN: spectrin beta chain, non-erythrocytic 1-like [K06115]
* 119091254: spectrin beta chain, non-erythrocytic 1-like [K06115]
* 119091585: LOW QUALITY PROTEIN: spectrin alpha chain-like [K06115]
* 119094309: LOW QUALITY PROTEIN: spectrin beta chain-like [K06115]
* 119096281: collagen alpha-1(IV) chain-like [K06237]
* 119096339: collagen alpha-2(IV) chain-like isoform X1 [K06237]
* 119109288: LOW QUALITY PROTEIN: collagen alpha-5(IV) chain-like [K06237]
* 119097267: agrin [K06254]
* 119113086: dystroglycan-like [K06265]
* 119099444: LOW QUALITY PROTEIN: talin-2-like [K06271]
* 119096436: integrin alpha pat-2-like [K06487]
* 119099870: lamin-C-like [K07611]
* 119104003: LOW QUALITY PROTEIN: lamin-C-like [K07611]
* Ank2 (119104441): ankyrin-3-like isoform X1 [K09255]
* 119091792: cysteine and glycine-rich protein [K09377]
* 119095525: LOW QUALITY PROTEIN: myosin heavy chain, non-muscle-like [K10352]
* cpa (119091933): F-actin-capping protein subunit alpha-like [K10364]
* cpb (119110568): F-actin-capping protein subunit beta [K10365]
* 119099962: tropomodulin-like isoform X1 [K10370]
* tmod (119102561): tropomodulin-like isoform X1 [K10370]
* 119099984: tropomyosin-1, isoforms 9A\/A\/B-like isoform X1 [K10373]
* 119100710: tropomyosin-1, isoforms 9A\/A\/B-like isoform X1 [K10373]
* 119103255: tropomyosin-like isoform X1 [K10373]
* 119103527: LOW QUALITY PROTEIN: tropomyosin-like [K10373]
* 119091493: troponin T, skeletal muscle-like isoform X1 [K12046]
* 119107525: troponin T-like isoform X1 [K12046]
* Scgdelta (119096826): delta-sarcoglycan [K12563]
* 119113157: beta-sarcoglycan-like [K12566]
* 119107839: fibrillin-2-like [K17307]
* 119091511: myosin heavy chain, muscle-like isoform X1 [K17751]
* 119095321: LOW QUALITY PROTEIN: myosin heavy chain, muscle-like [K17751]
* 119096078: myosin heavy chain, muscle-like [K17751]
* 119104254: myosin heavy chain, muscle-like isoform X1 [K17751]
* 119113884: LOW QUALITY PROTEIN: myosin heavy chain, muscle-like [K17751]
* 119114319: LOW QUALITY PROTEIN: myosin heavy chain, muscle-like [K17751]
* 119098347: SUN domain-containing protein 1/2 [K19347]
* 119093117: delta(14)-sterol reductase TM7SF2-like [K19532; EC 1.3.1.70]
* 119094370: delta(14)-sterol reductase TM7SF2-like [K19532; EC 1.3.1.70]
* Zasp52 (119096870): PDZ and LIM domain protein 5/6/7 [K19867]
* 119101837: fibrillin 2/3 [K23342]
* 119097079: formin-like protein [K23957]
* 119109425: LOW QUALITY PROTEIN: formin-like protein [K23957]
* 119092120: LOW QUALITY PROTEIN: inverted formin-2-like [K23958]
* 119108967: beta-1-syntrophin-like isoform X1 [K24064]

Name of this pathway: Cytoskeleton in muscle cells - Pollicipes pollicipes (gooseneck barnacle)
KEGG pathway ppoi04820
Class: Cellular Processes > Cell motility
